IMP biosynthesis via de novo pathway in Cytobacillus horneckiae

Class: Purine metabolism. Proteins placed by automatic annotation (unreviewed entries).

Sub-pathway: IMP from 5-formamido-1-(5-phospho-D-ribosyl)imidazole-4-carboxamide
Step 1 of 1: IMP cyclohydrolase (EC 3.5.4.10); phosphoribosylaminoimidazolecarboxamide formyltransferase (EC 2.1.2.3). Genes: purH (CWS20_16570, A0A2N0ZEC8)
  IMP + H2O = 5-formamido-1-(5-phospho-D-ribosyl)imidazole-4-carboxamide [RHEA:18445]
  (6R)-10-formyltetrahydrofolate + 5-amino-1-(5-phospho-beta-D-ribosyl)imidazole-4-carboxamide = 5-formamido-1-(5-phospho-D-ribosyl)imidazole-4-carboxamide + (6S)-5,6,7,8-tetrahydrofolate [RHEA:22192]

Sub-pathway: N(1)-(5-phospho-D-ribosyl)glycinamide from 5-phospho-alpha-D-ribose 1-diphosphate
Step 1 of 2: amidophosphoribosyltransferase (EC 2.4.2.14). Genes: purF (CWS20_16585, A0A2N0ZED6)
  5-phospho-beta-D-ribosylamine + L-glutamate + diphosphate = 5-phospho-alpha-D-ribose 1-diphosphate + L-glutamine + H2O [RHEA:14905]
Step 2 of 2: phosphoribosylamine--glycine ligase (EC 6.3.4.13). Genes: purD (CWS20_16565, A0A2N0ZEE1)
  5-phospho-beta-D-ribosylamine + glycine + ATP = N(1)-(5-phospho-beta-D-ribosyl)glycinamide + ADP + phosphate + H(+) [RHEA:17453]

Sub-pathway: N(2)-formyl-N(1)-(5-phospho-D-ribosyl)glycinamide from N(1)-(5-phospho-D-ribosyl)glycinamide (10-formyl THF route)
Step 1 of 1: phosphoribosylglycinamide formyltransferase 1 (EC 2.1.2.2). Genes: purN (CWS20_16575, A0A2N0ZED1)
  N(1)-(5-phospho-beta-D-ribosyl)glycinamide + (6R)-10-formyltetrahydrofolate = N(2)-formyl-N(1)-(5-phospho-beta-D-ribosyl)glycinamide + (6S)-5,6,7,8-tetrahydrofolate + H(+) [RHEA:15053]

Sub-pathway: 5-amino-1-(5-phospho-D-ribosyl)imidazole from N(2)-formyl-N(1)-(5-phospho-D-ribosyl)glycinamide
Step 1 of 2: phosphoribosylformylglycinamidine synthase (EC 6.3.5.3). Genes: purS (CWS20_16600, A0A2N0ZED8), purL (CWS20_16590, A0A2N0ZEE3)
  N(2)-formyl-N(1)-(5-phospho-beta-D-ribosyl)glycinamide + L-glutamine + ATP + H2O = 2-formamido-N(1)-(5-O-phospho-beta-D-ribosyl)acetamidine + L-glutamate + ADP + phosphate + H(+) [RHEA:17129]
Step 1 of 2: phosphoribosylformylglycinamidine synthase (EC 6.3.5.3); glutaminase (EC 3.5.1.2). Genes: purQ (CWS20_16595, A0A2N0ZEF3)
  N(2)-formyl-N(1)-(5-phospho-beta-D-ribosyl)glycinamide + L-glutamine + ATP + H2O = 2-formamido-N(1)-(5-O-phospho-beta-D-ribosyl)acetamidine + L-glutamate + ADP + phosphate + H(+) [RHEA:17129]
  L-glutamine + H2O = L-glutamate + NH4(+) [RHEA:15889]
Step 2 of 2: phosphoribosylformylglycinamidine cyclo-ligase (EC 6.3.3.1). Genes: purM (CWS20_16580, A0A2N0ZED7)
  2-formamido-N(1)-(5-O-phospho-beta-D-ribosyl)acetamidine + ATP = 5-amino-1-(5-phospho-beta-D-ribosyl)imidazole + ADP + phosphate + H(+) [RHEA:23032]

Sub-pathway: 5-amino-1-(5-phospho-D-ribosyl)imidazole-4-carboxylate from 5-amino-1-(5-phospho-D-ribosyl)imidazole (N5-CAIR route)
Step 1 of 2: 5-(carboxyamino)imidazole ribonucleotide synthase (EC 6.3.4.18). Genes: purK (CWS20_16615, A0A2N0ZEE8)
  5-amino-1-(5-phospho-beta-D-ribosyl)imidazole + hydrogencarbonate + ATP = 5-carboxyamino-1-(5-phospho-D-ribosyl)imidazole + ADP + phosphate + 2 H(+) [RHEA:19317]
Step 2 of 2: 5-(carboxyamino)imidazole ribonucleotide mutase (EC 5.4.99.18). Genes: purE (CWS20_16620, A0A2N0ZEF4)
  5-carboxyamino-1-(5-phospho-D-ribosyl)imidazole + H(+) = 5-amino-1-(5-phospho-D-ribosyl)imidazole-4-carboxylate [RHEA:13193]

Sub-pathway: 5-amino-1-(5-phospho-D-ribosyl)imidazole-4-carboxamide from 5-amino-1-(5-phospho-D-ribosyl)imidazole-4-carboxylate
Step 1 of 2: phosphoribosylaminoimidazolesuccinocarboxamide synthase (EC 6.3.2.6). Genes: purC (CWS20_16605, A0A2N0ZEE2)
  5-amino-1-(5-phospho-D-ribosyl)imidazole-4-carboxylate + L-aspartate + ATP = (2S)-2-[5-amino-1-(5-phospho-beta-D-ribosyl)imidazole-4-carboxamido]succinate + ADP + phosphate + 2 H(+) [RHEA:22628]
Step 2 of 2: adenylosuccinate lyase (EC 4.3.2.2). Genes: CWS20_16610 (A0A2N0ZED0)
  (2S)-2-[5-amino-1-(5-phospho-beta-D-ribosyl)imidazole-4-carboxamido]succinate = 5-amino-1-(5-phospho-beta-D-ribosyl)imidazole-4-carboxamide + fumarate [RHEA:23920]
  N(6)-(1,2-dicarboxyethyl)-AMP = fumarate + AMP [RHEA:16853]

Sub-pathway: formate from 10-formyl-5,6,7,8-tetrahydrofolate
Step 1 of 1: formyltetrahydrofolate deformylase (EC 3.5.1.10). Genes: purU (CWS20_12765, A0A2N0ZGH4)
  (6R)-10-formyltetrahydrofolate + H2O = (6S)-5,6,7,8-tetrahydrofolate + formate + H(+) [RHEA:19833]
